Tryptophan metabolism - Cytobacillus dafuensis
KEGG pathway bda00380
Organism: Cytobacillus dafuensis (Prokaryotes > Bacteria > Bacilli > Cytobacillus)
Projected from a reference pathway through KEGG orthologs, so not all of it need apply to this organism.
Only part of this genome's gene assignments is listed here.
Class: Metabolism > Amino acid metabolism

[Reactions]
- L-Tryptophan => L-Formylkynurenine. L-Tryptophan + Oxygen <=> L-Formylkynurenine (R00678, EC 1.13.11.11). Catalysed by tryptophan 2,3-dioxygenase: kynA (FSZ17_07275).
- L-Formylkynurenine => L-Kynurenine. L-Formylkynurenine + H2O <=> Formate + L-Kynurenine (R01959, EC 3.5.1.9). Catalysed by arylformamidase: kynB (FSZ17_07280).
- 3-Hydroxy-L-kynurenine => 3-Hydroxyanthranilate. 3-Hydroxy-L-kynurenine + H2O <=> 3-Hydroxyanthranilate + L-Alanine (R02668, EC 3.7.1.3). Catalysed by kynureninase: kynU (FSZ17_10515).
- L-Formylkynurenine => Formylanthranilate. L-Formylkynurenine + H2O <=> Formylanthranilate + L-Alanine (R03936, EC 3.7.1.3). Catalysed by kynureninase: kynU.
- Formylanthranilate => Anthranilate. Formylanthranilate + H2O <=> Formate + Anthranilate (R00988, EC 3.5.1.9). Catalysed by arylformamidase: kynB.
- L-Kynurenine => Anthranilate. L-Kynurenine + H2O <=> Anthranilate + L-Alanine (R00987, EC 3.7.1.3). Catalysed by kynureninase: kynU.
- 2-Oxoadipate => Glutaryl-CoA. 2-Oxoadipate + CoA + NAD+ <=> Glutaryl-CoA + CO2 + NADH + H+ (R01933, EC 1.2.1.-). Catalysed by dihydrolipoyl dehydrogenase: lpdA (FSZ17_09020), lpdA (FSZ17_10735), lpdA (FSZ17_15620), lpdA (FSZ17_22865); 2-oxoglutarate dehydrogenase E2 component (dihydrolipoamide succinyltransferase): odhB (FSZ17_11805), odhB (FSZ17_22850).
- Crotonoyl-CoA => (S)-3-Hydroxybutanoyl-CoA. (S)-3-Hydroxybutanoyl-CoA <=> Crotonoyl-CoA + H2O (R03026, EC 4.2.1.17). Catalysed by enoyl-CoA hydratase: FSZ17_10665.
- Acetoacetyl-CoA => Acetyl-CoA. 2 Acetyl-CoA <=> CoA + Acetoacetyl-CoA (R00238, EC 2.3.1.9). Catalysed by acetyl-CoA C-acetyltransferase: FSZ17_04230, FSZ17_15400, FSZ17_22150.
- 5-Hydroxy-N-formylkynurenine => 5-Hydroxykynurenine. 5-Hydroxy-N-formylkynurenine + H2O <=> 5-Hydroxykynurenine + Formate (R04911, EC 3.5.1.9). Catalysed by arylformamidase: kynB.
